A KEGG organism pathway
Organism: Lagopus muta (rock ptarmigan) (Eukaryotes > Animals > Birds > Galliformes)
Derived from the reference map by orthology, which does not show that the pathway is active here.

[Reactions]
Sulfate <=> Adenylyl sulfate. ATP + Sulfate <=> Diphosphate + Adenylyl sulfate (R00529, EC 2.7.7.4). Catalysed by 3'-phosphoadenosine 5'-phosphosulfate synthase: PAPSS1 (125692238), PAPSS2 (125693104).
Adenylyl sulfate => 3'-Phosphoadenylyl sulfate. ATP + Adenylyl sulfate <=> ADP + 3'-Phosphoadenylyl sulfate (R00509, EC 2.7.1.25). Catalysed by 3'-phosphoadenosine 5'-phosphosulfate synthase: PAPSS1, PAPSS2.
3'-Phosphoadenylyl sulfate => Adenylyl sulfate. 3'-Phosphoadenylyl sulfate + H2O <=> Adenylyl sulfate + Orthophosphate (R00508, EC 3.1.3.7). Catalysed by 3'(2'), 5'-bisphosphate nucleotidase: BPNT1 (125690038); Golgi-resident PAP phosphatase: BPNT2 (125691041).
Sulfite => Sulfate. Sulfite + Oxygen + H2O <=> Sulfate + Hydrogen peroxide (R00533, EC 1.8.3.1). Catalysed by sulfite oxidase: IKZF4 (125685545).
Hydrogen sulfide => S-Sulfanylglutathione. Hydrogen sulfide + Glutathione + Quinone <=> S-Sulfanylglutathione + Hydroquinone (R11929, EC 1.8.5.8). Catalysed by eukaryotic sulfide quinone oxidoreductase: SQOR (125698251).
Methanethiol => Hydrogen sulfide. Methanethiol + Oxygen + H2O <=> Hydrogen sulfide + Formaldehyde + Hydrogen peroxide (R01851, EC 1.8.3.4). Catalysed by methanethiol oxidase: 125685648, 125685735, 125685757, 125685825.
Thiosulfate => Sulfite. Thiosulfate + Cyanide ion <=> Sulfite + Thiocyanate (R01931, EC 2.8.1.1). Catalysed by thiosulfate/3-mercaptopyruvate sulfurtransferase: TST (125686782), MPST (125699600).

The pathway described above: Sulfur metabolism - Lagopus muta (rock ptarmigan)
KEGG pathway lmut00920
Class: Metabolism > Energy metabolism
